Molybdopterin biosynthesis in Pedobacter lusitanus

Class: Cofactor biosynthesis. Proteins placed by automatic annotation (unreviewed entries).

Member: molybdopterin molybdotransferase (EC 2.10.1.1). Genes: TH53_02255 (A0A0D0GVW0)
  adenylyl-molybdopterin + molybdate = Mo-molybdopterin + AMP + H(+) [RHEA:35047]
Member: GTP 3',8-cyclase (EC 4.1.99.22). Genes: TH53_02250 (A0A0D0GQX2)
  GTP + AH2 + S-adenosyl-L-methionine = (8S)-3',8-cyclo-7,8-dihydroguanosine 5'-triphosphate + 5'-deoxyadenosine + L-methionine + A + H(+) [RHEA:49576]
